A KEGG organism pathway
Organism: Haloarcula sp. JP-L23 (Prokaryotes > Archaea > Methanobacteriota > Haloarcula)
Projected from a reference pathway through KEGG orthologs, so not all of it need apply to this organism.

[Genes]
- G9465_08700: protein translocase SEC61 complex subunit gamma [K07342]
- G9465_00210: hypothetical protein [K07151; EC 2.4.99.18]
- G9465_12545: CDC48 family AAA ATPase [K13525]
- G9465_15630: CDC48 family AAA ATPase [K13525]
- G9465_01810: Hsp20/alpha crystallin family protein [K13993]
- G9465_04265: Hsp20/alpha crystallin family protein [K13993]
- G9465_05150: Hsp20/alpha crystallin family protein [K13993]
- G9465_07620: Hsp20/alpha crystallin family protein [K13993]
- G9465_10035: Hsp20/alpha crystallin family protein [K13993]
- G9465_10865: Hsp20/alpha crystallin family protein [K13993]
- G9465_11655: Hsp20/alpha crystallin family protein [K13993]
- G9465_13430: Hsp20/alpha crystallin family protein [K13993]
- G9465_16205: Hsp20/alpha crystallin family protein [K13993]
- G9465_09155: translation initiation factor IF-2 subunit alpha [K03237]

Name of this pathway: Protein processing in endoplasmic reticulum - Haloarcula sp. JP-L23
KEGG pathway halj04141
Class: Genetic Information Processing > Folding, sorting and degradation

The endoplasmic reticulum (ER) is a subcellular organelle where proteins are folded with the help of lumenal chaperones. Newly synthesized peptides enter the ER via the sec61 pore and are glycosylated. Correctly folded proteins are packaged into transport vesicles that shuttle them to the Golgi complex. Misfolded proteins are retained within the ER lumen in complex with molecular chaperones. Proteins that are terminally misfolded bind to BiP and are directed toward degradation through the proteasome in a process called ER-associated degradation (ERAD). Accumulation of misfolded proteins in the ER causes ER stress and activates a signaling pathway called the unfolded protein response (UPR). In certain severe situations, however, the protective mechanisms activated by the UPR are not sufficient to restore normal ER function and cells die by apoptosis.
